Organism: Davidia involucrata
Source: MapMan bin assignment (PLAZA 5.0)

Genes assigned to this bin (1):
- Dinv19107

MapMan bin: Lipid metabolism > glycerolipid biosynthesis > phosphatidate > lyso-glycerophospholipid acyltransferase
Identifier: 5.2.1.5
Parent bin: Lipid metabolism > glycerolipid biosynthesis > phosphatidate
